A KEGG organism pathway
Organism: Bufo bufo (common toad) (Eukaryotes > Animals > Amphibians > Anura)
Genes are placed on KEGG's reference pathway by orthology. The organism may not use every step.

Genes:
PIKFYVE (121008921): 1-phosphatidylinositol 3-phosphate 5-kinase isoform X1 [K00921; EC 2.7.1.150]
121005183: lysosomal acid lipase/cholesteryl ester hydrolase-like [K01052; EC 3.1.1.13]
121005371: lysosomal acid lipase/cholesteryl ester hydrolase-like [K01052; EC 3.1.1.13]
121005372: lysosomal acid lipase/cholesteryl ester hydrolase-like [K01052; EC 3.1.1.13]
121005537: lysosomal acid lipase/cholesteryl ester hydrolase-like [K01052; EC 3.1.1.13]
PPT2 (120977503): lysosomal thioesterase PPT2 [K01074; EC 3.1.2.22]
PPT1 (120995429): palmitoyl-protein thioesterase 1 [K01074; EC 3.1.2.22]
NAGPA (120994745): N-acetylglucosamine-1-phosphodiester alpha-N-acetylglucosaminidase [K01125; EC 3.1.4.45]
GALNS (120980190): N-acetylgalactosamine-6-sulfatase [K01132; EC 3.1.6.4]
ARSA (120985557): arylsulfatase A [K01134; EC 3.1.6.8]
ARSB (120992416): arylsulfatase B [K01135; EC 3.1.6.12]
IDS (120977745): iduronate 2-sulfatase [K01136; EC 3.1.6.13]
GNS (120980306): N-acetylglucosamine-6-sulfatase [K01137; EC 3.1.6.14]
DNASE2B (120979287): deoxyribonuclease-2-beta isoform X1 [K01158; EC 3.1.22.1]
DNASE2 (120986449): deoxyribonuclease-2-alpha [K01158; EC 3.1.22.1]
NEU1 (120977283): sialidase-1 [K01186; EC 3.2.1.18]
GLA (120977213): alpha-galactosidase A [K01189; EC 3.2.1.22]
MANBA (120989858): beta-mannosidase isoform X1 [K01192; EC 3.2.1.25]
GUSB (120995517): beta-glucuronidase [K01195; EC 3.2.1.31]
HYAL2 (120979665): hyaluronidase-2 isoform X1 [K01197; EC 3.2.1.35]
120979669: hyaluronidase-1-like [K01197; EC 3.2.1.35]
HYAL4 (120981997): hyaluronidase-4 isoform X1 [K01197; EC 3.2.1.35]
120985762: hyaluronidase PH-20-like [K01197; EC 3.2.1.35]
GBA1 (120982176): lysosomal acid glucosylceramidase [K01201; EC 3.2.1.45]
121001775: LOW QUALITY PROTEIN: lysosomal acid glucosylceramidase-like [K01201; EC 3.2.1.45]
GALC (120981714): galactocerebrosidase isoform X1 [K01202; EC 3.2.1.46]
NAGA (121007375): alpha-N-acetylgalactosaminidase [K01204; EC 3.2.1.49]
NAGLU (121004322): alpha-N-acetylglucosaminidase [K01205; EC 3.2.1.50]
FUCA1 (120995423): tissue alpha-L-fucosidase [K01206; EC 3.2.1.51]
FUCA2 (120998555): plasma alpha-L-fucosidase [K01206; EC 3.2.1.51]
IDUA (120989740): alpha-L-iduronidase [K01217; EC 3.2.1.76]
CTSC (120996451): dipeptidyl peptidase 1 [K01275; EC 3.4.14.1]
TPP1 (120996656): tripeptidyl-peptidase 1 [K01279; EC 3.4.14.9]
120989412: mast cell protease 1A-like [K01319; EC 3.4.21.20]
CTSB (120997204): cathepsin B [K01363; EC 3.4.22.1]
120985711: zingipain-2-like [K01365; EC 3.4.22.15]
120985714: zingipain-2-like [K01365; EC 3.4.22.15]
120985715: zingipain-2-like isoform X1 [K01365; EC 3.4.22.15]
CTSL (120989104): procathepsin L [K01365; EC 3.4.22.15]
120982070: cathepsin S-like [K01368; EC 3.4.22.27]
120982478: cathepsin S-like [K01368; EC 3.4.22.27]
LGMN (120981384): legumain isoform X1 [K01369; EC 3.4.22.34]
120981857: cathepsin K-like [K01371; EC 3.4.22.38]
120982069: cathepsin K-like isoform X1 [K01371; EC 3.4.22.38]
CTSF (120981110): cathepsin F [K01373; EC 3.4.22.41]
CTSO (120991742): cathepsin O [K01374; EC 3.4.22.42]
120981127: cathepsin D-like [K01379; EC 3.4.23.5]
120981181: cathepsin D-like [K01379; EC 3.4.23.5]
120980617: cathepsin E-A-like [K01382; EC 3.4.23.34]
CTSE (120993317): cathepsin E [K01382; EC 3.4.23.34]
AGA (120990130): N(4)-(beta-N-acetylglucosaminyl)-L-asparaginase [K01444; EC 3.5.1.26]
SGSH (121003353): N-sulphoglucosamine sulphohydrolase [K01565; EC 3.10.1.1]
ATP6V1H (121001832): V-type proton ATPase subunit H isoform X1 [K02144]
120982091: V-type proton ATPase catalytic subunit A-like [K02145; EC 7.1.2.2]
ATP6V1A (120994374): V-type proton ATPase catalytic subunit A [K02145; EC 7.1.2.2]
ATP6V0D1 (120980162): V-type H+-transporting ATPase subunit d [K02146]
ATP6V0D2 (121001170): V-type H+-transporting ATPase subunit d [K02146]
ATP6V1B2 (120986332): V-type proton ATPase subunit B, brain isoform [K02147]
ATP6V1B1 (120990507): V-type proton ATPase subunit B, kidney isoform [K02147]
ATP6V1C2 (120999952): V-type proton ATPase subunit C 2 [K02148]
ATP6V1C1 (121001263): V-type proton ATPase subunit C 1 [K02148]
ATP6V1D (120981701): V-type proton ATPase subunit D [K02149]
ATP6V1E1 (121004558): V-type proton ATPase subunit E 1 [K02150]
ATP6V1F (120985284): V-type proton ATPase subunit F [K02151]
ATP6V1G2 (120977241): V-type proton ATPase subunit G 2 [K02152]
ATP6V1G1 (120977308): V-type proton ATPase subunit G 1 [K02152]
ATP6V1G3 (120978869): V-type proton ATPase subunit G 3 [K02152]
ATP6V0E1 (120978091): V-type H+-transporting ATPase subunit e [K02153]
121005877: V-type H+-transporting ATPase subunit e [K02153]
ATP6V0A2 (120988628): V-type proton ATPase 116 kDa subunit a2 isoform X1 [K02154]
121003834: V-type proton ATPase 116 kDa subunit a3-like isoform X1 [K02154]
ATP6V0A4 (121004920): V-type proton ATPase 116 kDa subunit a [K02154]
ATP6V0A1 (121005314): V-type proton ATPase 116 kDa subunit a1 isoform X1 [K02154]
ATP6V0C (121007397): V-type H+-transporting ATPase 16kDa proteolipid subunit [K02155]
ATP6V0B (120978782): V-type H+-transporting ATPase 21kDa proteolipid subunit [K03661]
ATP6AP1 (120977204): V-type H+-transporting ATPase S1 subunit [K03662]
120981927: V-type H+-transporting ATPase S1 subunit [K03662]
LAMTOR3 (120989848): ragulator complex protein LAMTOR3 [K04370]
CLTA (120989334): clathrin light chain A [K04644]
CLTB (120978581): clathrin light chain B [K04645]
CLTCL1 (120988714): clathrin heavy chain 2 [K04646]
CLTC (120995440): clathrin heavy chain 1 isoform X1 [K04646]
MCOLN1 (120986242): mucolipin 1 [K04992]
MCOLN2 (120979273): mucolipin 2 [K04993]
MCOLN3 (120979274): mucolipin 3 [K04994]
121001879: chloride channel 7 [K05016]
CLCN7 (121007671): chloride channel 7 [K05016]
TLR3 (120990161): toll-like receptor 3 [K05401]
120979521: toll-like receptor 7 [K05404]
ABCA2 (120977900): ATP-binding cassette sub-family A member 2 isoform X1 [K05642]
ABCA5 (121005194): ATP-binding cassette sub-family A member 5 [K05648]
ABCB9 (120990764): ATP-binding cassette sub-family B member 9 [K05656]
PLA2G15 (120980631): phospholipase A2 group XV isoform X1 [K06129; EC 3.1.1.5]
CD63 (120995975): CD63 antigen [K06497]
121008255: CD151 antigen-like [K06497]
LAMP2 (120978022): lysosome-associated membrane glycoprotein 2 isoform X1 [K06528]
LAMP1 (120995769): lysosome-associated membrane glycoprotein 1 [K06528]
CD164 (120998251): sialomucin core protein 24 isoform X1 [K06546]
LAMP3 (120999115): lysosome-associated membrane glycoprotein 3 [K06562]
IGF2R (120998701): cation-independent mannose-6-phosphate receptor isoform X1 [K06564]
MTOR (120999412): serine/threonine-protein kinase mTOR isoform X1 [K07203; EC 2.7.11.1]
121004454: serine/threonine-protein kinase mTOR-like [K07203; EC 2.7.11.1]
RPTOR (121006133): regulatory-associated protein of mTOR [K07204]
120977673: Ras-related protein Rab-7A [K07897; EC 3.6.5.2]
RAB7A (120978644): ras-related protein Rab-7a [K07897; EC 3.6.5.2]
ARL8B (120979095): ADP-ribosylation factor-like protein 8B [K07955]
120982011: ADP-ribosylation factor-like protein 8B-A [K07955]
SLC2A6 (120977997): solute carrier family 2, facilitated glucose transporter member 6 [K08144]
GNPTAB (120979102): N-acetylglucosamine-1-phosphotransferase subunits alpha/beta [K08239; EC 2.7.8.17]
MLST8 (121007705): target of rapamycin complex subunit LST8 isoform X1 [K08266]
121002181: biogenesis of lysosome-related organelles complex 1 subunit 4 [K08366]
STX17 (121001525): syntaxin 17 [K08491]
SNAP29 (120988712): synaptosomal-associated protein 29 [K08509]
VAMP8 (120986145): vesicle-associated membrane protein 8 [K08512]
VAMP7 (120977262): vesicle-associated membrane protein 7 [K08515]
CTSZ (121004181): cathepsin Z [K08568; EC 3.4.18.1]
TFE3 (120977950): transcription factor E3 [K09105]
MITF (120978450): microphthalmia-associated transcription factor [K09455]
GNPTG (121007760): N-acetylglucosamine-1-phosphate transferase, gamma subunit [K10087]
M6PR (121005885): cation-dependent mannose-6-phosphate receptor [K10089]
120995636: toll-like receptor 8 [K10170]
120995638: toll-like receptor 8 [K10170]
HGSNAT (120989664): LOW QUALITY PROTEIN: heparan-alpha-glucosaminide N-acetyltransferase [K10532; EC 2.3.1.78]
121004622: heparan-alpha-glucosaminide N-acetyltransferase-like [K10532; EC 2.3.1.78]
TELO2 (121008999): telomere length regulation protein TEL2 homolog [K11137]
AP2A2 (120980994): AP-2 complex subunit alpha-2 isoform X1 [K11824]
AP2A1 (120998757): LOW QUALITY PROTEIN: AP-2 complex subunit alpha-1 [K11824]
AP2B1 (120995471): AP-2 complex subunit beta-1 [K11825]
AP2M1 (120998043): AP-2 complex subunit mu-1 [K11826]
AP2S1 (120977532): AP-2 complex subunit sigma-1 [K11827]
121002781: AP-2 complex subunit sigma-1 [K11827]
SLC17A5 (120998123): sialin isoform X1 [K12301]
ENTPD4 (120986157): ectonucleoside triphosphate diphosphohydrolase 4 isoform X1 [K12305; EC 3.6.1.6]
MFSD8 (120989959): major facilitator superfamily domain-containing protein 8 [K12307]
120998058: LOW QUALITY PROTEIN: major facilitator superfamily domain-containing protein 8-like [K12307]
120979281: di-N-acetylchitobiase [K12310; EC 3.2.1.-]
CTBS (120979282): di-N-acetylchitobiase [K12310; EC 3.2.1.-]
MAN2B1 (120986466): lysosomal alpha-mannosidase [K12311; EC 3.2.1.24]
121003349: lysosomal alpha-glucosidase-like [K12316; EC 3.2.1.20]
121003350: lysosomal alpha-glucosidase-like [K12316; EC 3.2.1.20]
SLC11A1 (121008614): natural resistance-associated macrophage protein 1 [K12347]
ASAH1 (120990168): acid ceramidase [K12348; EC 3.5.1.23]
SMPD1 (120996635): sphingomyelin phosphodiesterase [K12350; EC 3.1.4.12]
CLN6 (120986037): ceroid-lipofuscinosis neuronal protein 6 [K12359]
CLN8 (120996919): ceroid-lipofuscinosis neuronal protein 8 [K12360]
120992453: beta-hexosaminidase subunit beta-like [K12373; EC 3.2.1.52]
120992454: beta-hexosaminidase subunit beta-like isoform X1 [K12373; EC 3.2.1.52]
PSAP (121005105): prosaposin isoform X1 [K12382]
GM2A (121008060): ganglioside GM2 activator [K12383]
SCARB2 (120989697): lysosome membrane protein 2 [K12384]
NPC1 (121001031): NPC intracellular cholesterol transporter 1 [K12385]
CTNS (120994635): cystinosin [K12386]
120988849: lysosomal-associated transmembrane protein [K12387]
LAPTM5 (120993398): lysosomal-associated transmembrane protein [K12387]
LAPTM4A (120997332): lysosomal-associated transmembrane protein [K12387]
LAPTM4B (121000669): lysosomal-associated transmembrane protein [K12387]
SORT1 (120995081): sortilin [K12388]
CLN3 (121007572): battenin [K12389]
CLN5 (120995871): ceroid-lipofuscinosis neuronal protein 5 [K12390]
AP1G1 (120980838): AP-1 complex subunit gamma-1 [K12391]
AP1G2 (120989038): AP-1 complex subunit gamma-1 [K12391]
AP1B1 (120988899): AP-1 complex subunit beta-1 [K12392]
AP1M2 (120986400): AP-1 complex subunit mu [K12393]
120989518: AP-1 complex subunit mu [K12393]
AP1S1 (120986515): AP-1 complex subunit sigma 1/2 [K12394]
AP1S2 (120994626): AP-1 complex subunit sigma 1/2 [K12394]
AP1S3 (120997734): AP-1 complex subunit sigma-3 [K12395]
AP3D1 (120989504): AP-3 complex subunit delta [K12396]
AP3B2 (120985694): AP-3 complex subunit beta [K12397]
AP3B1 (120990721): AP-3 complex subunit beta [K12397]
AP3M2 (120986312): AP-3 complex subunit mu [K12398]
AP3M1 (121004355): AP-3 complex subunit mu [K12398]
120985916: AP-3 complex subunit sigma [K12399]
AP3S1 (120992591): AP-3 complex subunit sigma [K12399]
AP4E1 (120985811): AP-4 complex subunit epsilon-1 [K12400]
AP4B1 (120994984): AP-4 complex subunit beta-1 [K12401]
AP4M1 (120986541): AP-4 complex subunit mu-1 [K12402]
AP4S1 (120981616): AP-4 complex subunit sigma-1 [K12403]
GGA1 (120978629): ADP-ribosylation factor-binding protein GGA [K12404]
GGA3 (121003779): ADP-ribosylation factor-binding protein GGA [K12404]
CTSA (121003650): lysosomal protective protein [K13289; EC 3.4.16.5]
NPC2 (120982295): NPC intracellular cholesterol transporter 2 [K13443]
SUMF1 (120979117): formylglycine-generating enzyme [K13444; EC 1.8.3.7]
TPCN2 (120980414): two pore calcium channel protein 2 [K14077]
SLC36A4 (120996445): proton-coupled amino acid transporter 4 isoform X1 [K14209]
121008049: proton-coupled amino acid transporter 1-like [K14209]
ACP5 (120986440): tartrate-resistant acid phosphatase type 5 [K14379; EC 3.1.3.2]
ACP2 (120980233): lysosomal acid phosphatase [K14410; EC 3.1.3.2]
SLC15A4 (120988647): solute carrier family 15 member 4 isoform X1 [K14638]
SLC38A9 (120992100): sodium-coupled neutral amino acid transporter 9 [K14995]
SLC29A2 (120980407): equilibrative nucleoside transporter 2 [K15014]
SLC29A1 (120999828): equilibrative nucleoside transporter 1 [K15014]
SLC29A3 (121004214): equilibrative nucleoside transporter 3 [K15014]
TFEB (120995101): transcription factor EB [K15590]
AKT1S1 (121002400): proline-rich AKT1 substrate 1 [K16184]
120977225: ras-related GTP-binding protein A [K16185]
RRAGC (120995328): ras-related GTP-binding protein C [K16186]
RRAGD (120996945): ras-related GTP-binding protein D isoform X1 [K16186]
LAMTOR5 (120995099): ragulator complex protein LAMTOR5 [K16344]
BLOC1S2 (121003146): biogenesis of lysosome-related organelles complex 1 subunit 2 [K16750]
TPCN1 (120988888): two pore calcium channel protein 1 [K16896]
VPS26B (121000177): vacuolar protein sorting-associated protein 26A/B [K18466]
VPS26A (121005358): vacuolar protein sorting-associated protein 26A/B [K18466]
VPS29 (120988559): vacuolar protein sorting-associated protein 29 [K18467]
VPS35 (120980160): vacuolar protein sorting-associated protein 35 [K18468]
AP5B1 (120998110): AP-5 complex subunit beta-1 [K19022]
AP5M1 (120981395): AP-5 complex subunit mu-1 isoform X1 [K19023]
AP5S1 (120990525): AP-5 complex subunit sigma-1 [K19024]
AP5Z1 (121004811): AP-5 complex subunit zeta-1 [K19025]
SPG11 (120986049): spatacsin [K19026]
ZFYVE26 (120981806): zinc finger FYVE domain-containing protein 26 isoform X1 [K19027]
LITAF (121007424): lipopolysaccharide-induced tumor necrosis factor-alpha factor [K19363]
VPS13C (120985628): vacuolar protein sorting-associated protein 13A/C [K19525]
VPS13A (120989138): vacuolar protein sorting-associated protein 13A/C [K19525]
SNAPIN (120981970): SNARE-associated protein Snapin [K20002]
OSBPL1A (121001333): oxysterol-binding protein-related protein 1/2 [K20174]
OSBPL2 (121005892): oxysterol-binding protein-related protein 1/2 [K20174]
VPS11 (120995953): vacuolar protein sorting-associated protein 11 [K20179]
VPS16 (121007604): vacuolar protein sorting-associated protein 16 [K20180]
VPS18 (120981800): vacuolar protein sorting-associated protein 18 [K20181]
VPS33A (120988594): vacuolar protein sorting-associated protein 33A [K20182]
VPS39 (120982128): Vam6/Vps39-like protein vacuolar protein sorting-associated protein 39 [K20183]
VPS41 (121001203): vacuolar protein sorting-associated protein 41 [K20184]
BLOC1S1 (120993660): biogenesis of lysosome-related organelles complex 1 subunit 1 [K20185]
BLOC1S5 (121001164): biogenesis of lysosome-related organelles complex 1 subunit 5 [K20187]
BLOC1S6 (120985844): biogenesis of lysosome-related organelles complex 1 subunit 6 [K20188]
DTNBP1 (121001518): dysbindin [K20189]
LAMTOR1 (120996594): ragulator complex protein LAMTOR1 [K20397]
LAMTOR2 (120982187): ragulator complex protein LAMTOR2 [K20398]
LAMTOR4 (120986532): ragulator complex protein LAMTOR4 [K20399]
TTI1 (121004691): TELO2-interacting protein 1 homolog [K20403]
121003272: oxysterol-binding protein 1 [K20456]
OSBPL3 (121002254): oxysterol-binding protein-related protein 3/6/7 [K20463]
OSBPL6 (121008643): oxysterol-binding protein-related protein 3/6/7 [K20463]
OSBPL5 (120981137): oxysterol-binding protein-related protein 5 [K20464]
BORCS5 (121004765): BLOC-1 related complex subunit 5 [K20819]
BORCS7 (121004600): BLOC-1 related complex subunit 7 [K20821]
BORCS8 (120991586): BLOC-1 related complex subunit 8 [K20822]
SLC11A2 (120996170): natural resistance-associated macrophage protein 2 isoform X1 [K21398]
FIG4 (120998254): phosphatidylinositol 3,5-bisphosphate 5-phosphatase [K22913; EC 3.1.3.-]
PLEKHM1 (121003113): pleckstrin homology domain-containing family M member 1 [K23282]
OSTM1 (120998244): osteopetrosis-associated transmembrane protein 1 (chloride channel 7 beta subunit) [K23863]
DMXL2 (120985814): rabconnectin-3a [K24155]
DMXL1 (120992598): rabconnectin-3a [K24155]
ROGDI (121007751): protein rogdi [K24628]
WDR7 (120992218): rabconnectin-3b [K24738]
NCOA7 (120998467): nuclear receptor coactivator 7 [K25442]
LYSET (120982262): lysosomal enzyme trafficking factor [K26747]
GPR155 (121007596): lysosomal cholesterol signaling protein [K28455]

This pathway is Lysosome - Bufo bufo (common toad).
KEGG pathway bbuf04142
Class: Cellular Processes > Transport and catabolism

Lysosomes are membrane-delimited organelles in animal cells serving as the cell's main digestive compartment to which all sorts of macromolecules are delivered for degradation. They contain more than 40 hydrolases in an acidic environment (pH of about 5). After synthesis in the ER, lysosomal enzymes are decorated with mannose-6-phosphate residues, which are recognized by mannose-6-phosphate receptors in the trans-Golgi network. They are packaged into clathrin-coated vesicles and are transported to late endosomes. Substances for digestion are acquired by the lysosomes via a series of processes including endocytosis, phagocytosis, and autophagy.
